A KEGG organism pathway
Organism: Sander lucioperca (pikeperch) (Eukaryotes > Animals > Fishes > other Teleostei)
Genes are placed on KEGG's reference pathway by orthology. The organism may not use every step.

[Reactions]
- cis-4-Hydroxy-D-proline => 1-Pyrroline-4-hydroxy-2-carboxylate. cis-4-Hydroxy-D-proline + Oxygen <=> 1-Pyrroline-4-hydroxy-2-carboxylate + Hydrogen peroxide (R04221, EC 1.4.3.3). Catalysed by D-amino-acid oxidase: 116056739.
- D-Ornithine => 5-Amino-2-oxopentanoic acid. D-Ornithine + H2O + Oxygen <=> 5-Amino-2-oxopentanoic acid + Ammonia + Hydrogen peroxide (R02457, EC 1.4.3.3). Catalysed by D-amino-acid oxidase: 116056739.
- D-Arginine => 5-Guanidino-2-oxopentanoate. D-Arginine + H2O + Oxygen <=> 5-Guanidino-2-oxopentanoate + Ammonia + Hydrogen peroxide (R02923, EC 1.4.3.3). Catalysed by D-amino-acid oxidase: 116056739.
- D-Aspartate => Oxaloacetate. D-Aspartate + H2O + Oxygen <=> Oxaloacetate + Ammonia + Hydrogen peroxide (R00359, EC 1.4.3.1). Catalysed by D-aspartate oxidase: ddo (116057483).
- D-Glutamine => D-Glutamate. D-Glutamine + H2O <=> D-Glutamate + Ammonia (R01579, EC 3.5.1.2). Catalysed by glutaminase: glsb (116043144), gls2b (116051417), glsa (116053693), 116062238, glsl (116065653).
- D-Glutamate => 5-Oxo-D-proline. D-Glutamate <=> 5-Oxo-D-proline + H2O (R01583, EC 4.2.1.48). Catalysed by D-glutamate cyclase: dglucy (116065766).
- D-Serine <=> Pyruvate. D-Serine <=> Pyruvate + Ammonia (R00221, EC 4.3.1.18). Catalysed by D-serine ammonia-lyase: zgc:162816 (116055105).
- D-Proline => 1-Pyrroline-2-carboxylate. D-Proline + Oxygen <=> 1-Pyrroline-2-carboxylate + Hydrogen peroxide (R02894, EC 1.4.3.3). Catalysed by D-amino-acid oxidase: 116056739.

Name of this pathway: D-Amino acid metabolism - Sander lucioperca (pikeperch)
KEGG pathway sluc00470
Class: Metabolism > Metabolism of other amino acids
